Clusters of the STRING functional association network
Organism: Coffea canephora
Each line gives the genes, then the name.

A0A068TN63, A0A068TTF4, A0A068TW24, A0A068TZ76, A0A068TZG7, A0A068U383, A0A068UBH7, A0A068UHF3, A0A068UNR5, A0A068UQ27, A0A068URL5, A0A068UU25, A0A068UU76, A0A068UXT5, A0A068V4D1, A0A068V997, A0A068VC17, A0A068VJ33 -> Mostly uncharacterized, incl. S-linalool synthase activity, and Protein of unknown function DUF2921
A0A068TN63, A0A068TW24, A0A068TZ76, A0A068U383, A0A068UHF3, A0A068UNR5, A0A068URL5, A0A068UU25, A0A068UXT5, A0A068V4D1, A0A068V997, A0A068VC17 -> Mostly uncharacterized, incl. Potassium channel tetramerisation-type BTB domain, and Oleosin
A0A068TN63, A0A068TW24, A0A068U383, A0A068UHF3, A0A068UNR5, A0A068UXT5, A0A068V997 -> Mixed, incl. Oleosin, and Pathogenesis-related protein Bet v I family
A0A068TMT1, A0A068TPM1, A0A068TQU6, A0A068TU65, A0A068TUC0, A0A068TVS1, A0A068TWP1, A0A068U0P5, A0A068U205, A0A068U2R3, A0A068U3G2, A0A068U5S2, A0A068UBE3, A0A068UBY1, A0A068UCD7, A0A068UE70, A0A068UFJ9, A0A068UL33, A0A068UNG1, A0A068UPZ7, A0A068UR13, A0A068USN9, A0A068USY7, A0A068UTU9, A0A068UVT6, A0A068UWG2, A0A068UWX1, A0A068UZH3, A0A068V042, A0A068V095, A0A068V2W4, A0A068V7K5, A0A068VBR8, A0A068VE73, A0A068VF21, A0A068VHM3, A0A068VJK0 -> Mixed, incl. Autophagy - other, and Choline/ethanolamine kinase
A0A068TZ76, A0A068URL5, A0A068UU25, A0A068V4D1, A0A068VC17 -> Mixed, incl. Potassium channel tetramerisation-type BTB domain, and Ferritin-like domain
A0A068TL55, A0A068TP40, A0A068TQX2, A0A068TSK0, A0A068VNT0 -> Mixed, incl. Mannan metabolic process, and Protein kinase inhibitor activity
A0A068TMT1, A0A068TPM1, A0A068TQU6, A0A068TU65, A0A068TUC0, A0A068TVS1, A0A068TWP1, A0A068U0P5, A0A068U205, A0A068U2R3, A0A068U3G2, A0A068U5S2, A0A068UBE3, A0A068UCD7, A0A068UE70, A0A068UFJ9, A0A068UL33, A0A068UNG1, A0A068UPZ7, A0A068UR13, A0A068USN9, A0A068UTU9, A0A068UVT6, A0A068UWG2, A0A068UWX1, A0A068UZH3, A0A068V042, A0A068V095, A0A068V2W4, A0A068VBR8, A0A068VE73, A0A068VHM3 -> Mixed, incl. Autophagy - other, and Choline/ethanolamine kinase
A0A068TX65, A0A068TYD5, A0A068U176, A0A068UGX5, A0A068ULM3 -> Mixed, incl. Calcium ion import, and Water Stress and Hypersensitive response
A0A068TM88, A0A068TRD0, A0A068TVM8, A0A068U049, A0A068U1I7, A0A068U8A9, A0A068UD93, A0A068VD88, A0A068VDR0, A0A068VF27, A0A068VHK5, A0A068VHR7 -> Mostly uncharacterized, incl. BRO1 domain-containing protein BROX, and Tim23-like
A0A068TM88, A0A068TRD0, A0A068TVM8, A0A068VDR0, A0A068VF27 -> Mixed, incl. Tim23-like, and Phosphoglycerate dehydrogenase activity
A0A068TMT1, A0A068TPM1, A0A068TQU6, A0A068TU65, A0A068TUC0, A0A068TVS1, A0A068TWP1, A0A068U0P5, A0A068U205, A0A068U2R3, A0A068U3G2, A0A068U5S2, A0A068UBE3, A0A068UCD7, A0A068UE70, A0A068UFJ9, A0A068UL33, A0A068UNG1, A0A068UPZ7, A0A068USN9, A0A068UWG2, A0A068UWX1, A0A068V042, A0A068V2W4, A0A068VBR8, A0A068VE73, A0A068VHM3 -> Mixed, incl. Autophagy - other, and Choline/ethanolamine kinase
A0A068TQ52, A0A068TR49, A0A068TR56, A0A068TT71, A0A068TZ10, A0A068U4J9, A0A068U639, A0A068U6F7, A0A068U9F5, A0A068UB62, A0A068UD23, A0A068UEK4, A0A068UGI8, A0A068UHF8, A0A068UIY3, A0A068UKA2, A0A068UKQ6, A0A068ULP2, A0A068UMU8, A0A068UN30, A0A068UN96, A0A068UQ92, A0A068UQ94, A0A068USB7, A0A068USY5, A0A068UTE5, A0A068UY23, A0A068UYH1, A0A068V0H4, A0A068V405, A0A068V6F5, A0A068V7T5, A0A068V8K5, A0A068V8Y7, A0A068VEH1, A0A068VI68, A0A068VJM4, A0A068VKD8, A0A068VKM3, A0A068VLI7, A0A068VLQ2, A0A068VM40, A0A068VP42, A0A068VPJ6, InvI4, Q1A522_COFCA -> Mostly uncharacterized, incl. Protein LITTLE ZIPPER, and LURP-one-related
A0A068TQ52, A0A068TR49, A0A068TR56, A0A068TZ10, A0A068U4J9, A0A068U639, A0A068U9F5, A0A068UB62, A0A068UD23, A0A068UEK4, A0A068UGI8, A0A068UHF8, A0A068UKA2, A0A068UKQ6, A0A068ULP2, A0A068UMU8, A0A068UQ92, A0A068USB7, A0A068USY5, A0A068UTE5, A0A068UYH1, A0A068V0H4, A0A068V405, A0A068V7T5, A0A068V8K5, A0A068V8Y7, A0A068VEH1, A0A068VJM4, A0A068VKD8, A0A068VKM3, A0A068VLI7, A0A068VLQ2, A0A068VP42, A0A068VPJ6, InvI4, Q1A522_COFCA -> Mostly uncharacterized, incl. Protein LITTLE ZIPPER, and LURP-one-related
A0A068TQ52, A0A068TR49, A0A068TZ10, A0A068U4J9, A0A068U639, A0A068U9F5, A0A068UB62, A0A068UD23, A0A068UEK4, A0A068UGI8, A0A068UHF8, A0A068UKA2, A0A068UKQ6, A0A068ULP2, A0A068UMU8, A0A068USB7, A0A068USY5, A0A068UYH1, A0A068V0H4, A0A068V405, A0A068V7T5, A0A068V8K5, A0A068VEH1, A0A068VJM4, A0A068VKM3, A0A068VLI7, A0A068VLQ2, A0A068VP42, A0A068VPJ6 -> Mostly uncharacterized, incl. Protein LITTLE ZIPPER, and Embryo-specific ATS3
A0A068TQ52, A0A068TR49, A0A068U4J9, A0A068U639, A0A068UD23, A0A068UEK4, A0A068UHF8, A0A068UKA2, A0A068UKQ6, A0A068USY5, A0A068V0H4, A0A068V7T5, A0A068V8K5, A0A068VJM4, A0A068VKM3, A0A068VLI7, A0A068VLQ2, A0A068VP42, A0A068VPJ6 -> Mostly uncharacterized, incl. Embryo-specific ATS3, and Transmembrane reductase CYB561D1/2
A0A068TMT1, A0A068TPM1, A0A068TVS1, A0A068U205, A0A068U2R3, A0A068U3G2, A0A068UBE3, A0A068UE70, A0A068UFJ9, A0A068UNG1, A0A068UPZ7, A0A068USN9, A0A068UWG2, A0A068UWX1, A0A068V2W4, A0A068VE73 -> Mixed, incl. TOR complex, and Atg1/ULK1 kinase complex
A0A068TQ52, A0A068U4J9, A0A068UHF8, A0A068UKA2, A0A068UKQ6, A0A068V0H4, A0A068V7T5, A0A068VJM4, A0A068VKM3, A0A068VLI7, A0A068VP42, A0A068VPJ6 -> Mostly uncharacterized, incl. Embryo-specific ATS3, and Ca2+-ATPase N terminal autoinhibitory domain
A0A068U4J9, A0A068UKA2, A0A068V0H4, A0A068V7T5, A0A068VP42 -> Mixed, incl. Ca2+-ATPase N terminal autoinhibitory domain, and Purple acid phosphatase, Fn3-like domain
A0A068UD23, A0A068UEK4, A0A068USY5, A0A068V8K5, A0A068VLQ2 -> Mixed, incl. Transmembrane reductase CYB561D1/2
A0A068UFJ9, A0A068UNG1, A0A068UPZ7, A0A068USN9, A0A068UWG2 -> Choline/ethanolamine kinase, and TOR complex
A0A068TZ10, A0A068UMU8, A0A068USB7, A0A068UYH1, A0A068V405, A0A068VEH1 -> Mixed, incl. Protein LITTLE ZIPPER, and Regulation of phragmoplast microtubule organization
A0A068U6F7, A0A068UN30, A0A068UN96, A0A068UQ94, A0A068V6F5, A0A068VI68, A0A068VM40 -> Mixed, incl. Mannan metabolic process, and Lipid droplet
A0A068TN92, A0A068TPL1, A0A068U5T4, A0A068UA38, A0A068UC19, A0A068UDW2, A0A068UE30, A0A068UEF8, A0A068UGL2, A0A068URI9, A0A068UV68, A0A068V451, A0A068VI46, A0A068VIE4 -> Mixed, incl. Myrcene synthase activity, and CRIB domain-containing protein RIC2/4
A0A068TPL1, A0A068U5T4, A0A068UA38, A0A068UEF8, A0A068URI9, A0A068UV68 -> Mixed, incl. PTM/DIR17-like, Tudor domain, and Proline-rich nuclear receptor coactivator motif
A0A068TWX3, A0A068U4Q5, A0A068USD0, A0A068UUF4, A0A068V0A9 -> Mixed, incl. RNA-directed RNA polymerase
A0A068U845, A0A068UGK0, A0A068UXD7, A0A068VN80, A0A068VNT8 -> Ent-kaurene oxidase activity, and Gibberellin biosynthetic process
A0A068TN51, A0A068TRH6, A0A068TYX6, A0A068U0B8, A0A068U316, A0A068U477, A0A068U5M4, A0A068U5P2, A0A068U6T9, A0A068U7D9, A0A068UIZ7, A0A068ULM4, A0A068UQS6, A0A068URL2, A0A068URL7, A0A068URQ6, A0A068UTH0, A0A068UTT8, A0A068UU67, A0A068UW04, A0A068UW50, A0A068UXH4, A0A068UYR4, A0A068UZB1, A0A068V174, A0A068V5T1, A0A068VF05, A0A068VHI9, A0A068VIL2, A0A068VKN4, A0A068VKR6, A0A068VP17, A0A068VPT3 -> Mixed, incl. Terpene synthase, N-terminal domain, and Casparian strip
A0A068TRH6, A0A068TYX6, A0A068U316, A0A068U477, A0A068U6T9, A0A068U7D9, A0A068ULM4, A0A068UQS6, A0A068URL2, A0A068URL7, A0A068UTH0, A0A068UTT8, A0A068UW04, A0A068UXH4, A0A068UZB1, A0A068V174, A0A068VF05, A0A068VHI9, A0A068VIL2, A0A068VKR6 -> Mixed, incl. Casparian strip, and Terpene synthase, metal-binding domain
A0A068TRH6, A0A068TYX6, A0A068U316, A0A068ULM4, A0A068UQS6, A0A068URL2, A0A068URL7, A0A068UTH0, A0A068UTT8, A0A068UW04, A0A068UXH4, A0A068UZB1, A0A068V174, A0A068VIL2 -> Mixed, incl. Terpene synthase, metal-binding domain, and VASCULAR-RELATED UNKNOWN PROTEIN
A0A068TYX6, A0A068ULM4, A0A068UW04, A0A068UXH4, A0A068VIL2 -> Mixed, incl. VASCULAR-RELATED UNKNOWN PROTEIN, and Syntaxin 6, N-terminal
A0A068TRH6, A0A068U316, A0A068UQS6, A0A068URL2, A0A068UZB1 -> Mixed, incl. Plant pleckstrin homology-like region, and Terpene cyclase-like 1, C-terminal domain
A0A068U477, A0A068U6T9, A0A068U7D9, A0A068VF05, A0A068VHI9, A0A068VKR6 -> Mixed, incl. Casparian strip, and B3 domain-containing protein REM16-like
A0A068U2R3, A0A068U3G2, A0A068UBE3, A0A068UE70, A0A068UWX1 -> Atg1/ULK1 kinase complex, and Serine/threonine-protein kinase Atg1-like
A0A068TN51, A0A068U0B8, A0A068U5M4, A0A068U5P2, A0A068UIZ7, A0A068URQ6, A0A068UU67, A0A068UW50, A0A068UYR4, A0A068V5T1, A0A068VKN4, A0A068VP17, A0A068VPT3 -> Mixed, incl. Terpene cyclases, class 1, plant, and Oleosin
A0A068U5P2, A0A068UIZ7, A0A068UW50, A0A068UYR4, A0A068V5T1, A0A068VKN4, A0A068VP17 -> Mixed, incl. Terpene cyclases, class 1, plant, and Oleosin
A0A068TN51, A0A068U0B8, A0A068U5M4, A0A068URQ6, A0A068UU67, A0A068VPT3 -> DNA demethylase activity, and Terpene synthase, N-terminal domain
A0A068TT76, A0A068TX75, A0A068U709, A0A068UBA7, A0A068UBJ7, A0A068UBR5, A0A068UD06, A0A068ULF2, A0A068ULI3, A0A068ULW2, A0A068UMR4, A0A068UNZ2, A0A068UQR1, A0A068USQ2, A0A068UV88, A0A068UVK3, A0A068UVN6, A0A068V122, A0A068V1I5, A0A068V1R8, A0A068V3F2, A0A068V4S8, A0A068V7U3, A0A068V9K7, A0A068VA83, A0A068VAM1, A0A068VBH8, A0A068VC95, A0A068VDD7, A0A068VDH4, A0A068VFR7, A0A068VGS7, A0A068VHA6, A0A068VHP6, A0A068VJM8, A0A068VK54, A0A068VKR7, A0A068VLX0, A0A068VM22, A0A068VM23, A0A068VMQ1 -> Mixed, incl. Protein MAINTENANCE OF MERISTEMS-like, and Protein of unknown function DUF2921
A0A068TT76, A0A068TX75, A0A068UBJ7, A0A068UBR5, A0A068UD06, A0A068ULF2, A0A068ULI3, A0A068ULW2, A0A068UMR4, A0A068UNZ2, A0A068UQR1, A0A068USQ2, A0A068UV88, A0A068UVN6, A0A068V122, A0A068V1I5, A0A068V3F2, A0A068V4S8, A0A068V7U3, A0A068V9K7, A0A068VA83, A0A068VAM1, A0A068VBH8, A0A068VC95, A0A068VDD7, A0A068VDH4, A0A068VFR7, A0A068VGS7, A0A068VHP6, A0A068VJM8, A0A068VK54, A0A068VKR7, A0A068VLX0, A0A068VM22, A0A068VM23, A0A068VMQ1 -> Mixed, incl. Protein MAINTENANCE OF MERISTEMS-like, and Protein of unknown function DUF2921
A0A068TX75, A0A068UBR5, A0A068UD06, A0A068ULI3, A0A068UMR4, A0A068UNZ2, A0A068UQR1, A0A068USQ2, A0A068UV88, A0A068UVN6, A0A068V122, A0A068V1I5, A0A068V4S8, A0A068V7U3, A0A068V9K7, A0A068VA83, A0A068VBH8, A0A068VC95, A0A068VDD7, A0A068VDH4, A0A068VFR7, A0A068VGS7, A0A068VHP6, A0A068VJM8, A0A068VK54, A0A068VKR7, A0A068VLX0, A0A068VM22, A0A068VM23, A0A068VMQ1 -> Mixed, incl. Protein MAINTENANCE OF MERISTEMS-like, and Recognition of pollen
A0A068TX75, A0A068UBR5, A0A068UD06, A0A068ULI3, A0A068UMR4, A0A068UNZ2, A0A068UQR1, A0A068USQ2, A0A068UVN6, A0A068V1I5, A0A068VA83, A0A068VDD7, A0A068VDH4, A0A068VFR7, A0A068VHP6, A0A068VK54, A0A068VKR7, A0A068VLX0, A0A068VM22 -> Mixed, incl. Protein MAINTENANCE OF MERISTEMS-like, and Protein of unknown function DUF2921
